Organism: Corynebacterium alimapuense. Proteins placed by automatic annotation (unreviewed entries).

Sub-pathway: glycine from L-serine
Step 1 of 1: glycine hydroxymethyltransferase (EC 2.1.2.1). Genes: glyA (C5L39_08515, A0A3M8K7S6)
  (6R)-5,10-methylene-5,6,7,8-tetrahydrofolate + glycine + H2O = (6S)-5,6,7,8-tetrahydrofolate + L-serine [RHEA:15481]

Pathway: glycine biosynthesis (amino-acid biosynthesis) in Corynebacterium alimapuense.
